A KEGG organism pathway
Organism: Candidatus Methylomirabilis oxygeniifera (Prokaryotes > Bacteria > Bacteria incertae sedis > Methylomirabilis)
The steps and any description are KEGG's general ones. This genome's genes are matched to them by orthology.

## Reaction sequence 1 (genes listed for only part of it)
1. Triacylglycerol => 1,2-Diacyl-sn-glycerol. Triacylglycerol + H2O <=> 1,2-Diacyl-sn-glycerol + Fatty acid (R02250, EC 3.1.1.3). Catalysed by triacylglycerol lipase: TGL (DAMO_0830).
2. 1,2-Diacyl-sn-glycerol => 1-Acylglycerol. 1,2-Diacyl-sn-glycerol + H2O <=> 1-Acylglycerol + Fatty acid (R02687, EC 3.1.1.3). Catalysed by triacylglycerol lipase: TGL.
3. 1-Acylglycerol => Glycerol. Reaction R01351. No gene is listed for this step.

## Further reactions
* 1-Acyl-sn-glycerol 3-phosphate => Phosphatidate. Phosphatidate + CoA <=> 1-Acyl-sn-glycerol 3-phosphate + Acyl-CoA (R02241, EC 2.3.1.51). Catalysed by 1-acyl-sn-glycerol-3-phosphate acyltransferase: DAMO_1369.
* Acyl phosphate + sn-Glycerol 3-phosphate => 1-Acyl-sn-glycerol 3-phosphate. Acyl phosphate + sn-Glycerol 3-phosphate <=> 1-Acyl-sn-glycerol 3-phosphate + Orthophosphate (R12241, EC 2.3.1.275). Catalysed by acyl phosphate:glycerol-3-phosphate acyltransferase: conserved hypothetical protein (DAMO_1196).
* 1,2-Diacyl-sn-glycerol => 1,2-Diacyl-3-alpha-D-glucosyl-sn-glycerol. UDP-glucose + 1,2-Diacyl-sn-glycerol <=> UDP + 1,2-Diacyl-3-alpha-D-glucosyl-sn-glycerol (R10850, EC 2.4.1.337). Catalysed by 1,2-diacylglycerol 3-alpha-glucosyltransferase: DAMO_2999.
* D-Glyceraldehyde <=> D-Glycerate. D-Glyceraldehyde + NAD+ + H2O <=> D-Glycerate + NADH + H+ (R01752, EC 1.2.1.3). Catalysed by aldehyde dehydrogenase (NAD+): ycbD (DAMO_0152).
* D-Glycerate => 2-Phospho-D-glycerate. D-Glycerate + ATP <=> 2-Phospho-D-glycerate + ADP (R08572, EC 2.7.1.165). Catalysed by glycerate 2-kinase: DAMO_1543.
* Acyl-[acyl-carrier protein] => Acyl phosphate. Acyl-[acyl-carrier protein] + Orthophosphate <=> Acyl phosphate + Acyl-carrier protein (R12240, EC 2.3.1.274). Catalysed by phosphate acyltransferase: plsX (DAMO_1438).

## Compounds on the reference map, across all species
UDP-glucose; Acyl-CoA; sn-Glycerol 3-phosphate; D-Glucose 1-phosphate; Glycerone phosphate; Glycerol; Fatty acid; Acyl-[acyl-carrier protein]; Glycerone; 3-Phospho-D-glycerate; D-Glycerate; Phosphatidate; Triacylglycerol; D-Glyceraldehyde; 2-Phospho-D-glycerate; 1,2-Diacyl-sn-glycerol; 1-Acyl-sn-glycerol 3-phosphate; 3-Hydroxypropanal; 1-Acylglycerol; Acyl phosphate; Propane-1,3-diol; 1,2-Diacyl-3-beta-D-galactosyl-sn-glycerol; 3-D-Glucosyl-1,2-diacylglycerol; 2-Acyl-3-O-(beta-D-galactosyl)-sn-glycerol; 1,2-Diacyl-3-[3-(alpha-D-N-acetylneuraminyl)-beta-D-galactosyl]-sn-glycerol; 3-beta-D-Galactosyl-sn-glycerol; Digalactosyl-diacylglycerol; Acyl1-monogalactosyl-diacylglycerol; Diglucosyldiacylglycerol; Glycerophosphoglycoglycerolipid; Lipoteichoic acid; 1,2-Diacyl-3-alpha-D-glucosyl-sn-glycerol; alpha-Kojibiosyldiacylglycerol; UDP-6-sulfoquinovose; Sulfoquinovosyldiacylglycerol; Glycerophosphoglycoglycerolipid; Lipoteichoic acid; 1,2-Diacyl-3-O-[beta-D-galactosyl-(1->6)-beta-D-galactosyl]-sn-glycerol

The pathway described above: Glycerolipid metabolism - Candidatus Methylomirabilis oxygeniifera
KEGG pathway mox00561
Class: Metabolism > Lipid metabolism

## Related pathways
* Glycolysis / Gluconeogenesis; Fatty acid degradation; Glycerophospholipid metabolism
